TCA cycle in Salegentibacter flavus DSM 17794
Subsystem of EMBL GEMs Salegentibacter flavus DSM 17794, a genome-scale metabolic model of Salegentibacter flavus DSM 17794. It holds 4 reactions and 5 genes.
The model file names no subsystems; reactions are grouped by the subsystem or pathway that their identifiers have in BiGG, VMH, KEGG or MetaCyc, so a group may be only a fragment of its pathway.

1. 2-oxoglutarate synthase (rev), EC 1.2.7.3
   2-Oxoglutarate + CoA + H+ + Oxidized ferredoxin => CO2 + Succinyl-CoA + Reduced ferredoxin  (cytosol)

2. Pyruvate carboxylase, EC 6.4.1.1
   ATP + Bicarbonate + Pyruvate => ADP + H+ + Oxaloacetate + Phosphate  (cytosol)
   Genes: WP_093410240.1 or WP_093410550.1

3. Pyruvate dehydrogenase (dihydrolipoamide dehydrogenase) reversible, EC 1.8.1.4
   NAD+ + Dihydrolipoamide => H+ + NADH + Lipoamide  (cytosol)
   Genes: WP_093410271.1 or WP_093411202.1

4. Oxoglutarate dehydrogenase (lipoamide), EC 1.2.4.2
   2-Oxoglutarate + H+ + Lipoamide <=> CO2 + S Succinyldihydrolipoamide  (cytosol)
   Genes: WP_093407755.1

Genes: WP_093407755.1, WP_093410240.1, WP_093410550.1, WP_093410271.1, WP_093411202.1